EMBL GEMs Litoreibacter arenae DSM 19593: Pyrimidine catabolism
Organism: Litoreibacter arenae DSM 19593
3 reactions and 2 genes.
The model file names no subsystems; reactions are grouped by the subsystem or pathway that their identifiers have in BiGG, VMH, KEGG or MetaCyc, so a group may be only a fragment of its pathway.

reaction | equation | compartment | EC | gene rule | PMID
Dihydropyrimidinase (5,6-dihydrouracil) | 5,6-dihydrouracil + H2O → H+ + N-Carbamoyl-beta-alanine | cytosol | 3.5.2.2 | - | -
B-ureidopropionase | 2 H+ + H2O + N-Carbamoyl-beta-alanine → Beta-Alanine + CO2 + Ammonium | cytosol | 3.5.1.6 | WP_021100836.1 | -
Dihydrouracil dehydrogenase (NADP) | 5,6-dihydrouracil + NADP+ ⇌ H+ + NADPH + Uracil | cytosol | 1.3.1.2 | WP_021100839.1 | -

Genes: WP_021100839.1, WP_021100836.1